Organism: Marchantia polymorpha
Source: MapMan bin assignment (MapMan store resource 538)

Genes assigned to this bin (2):
- mapoly0096s0034
- mapoly0065s0074

MapMan bin: Protein biosynthesis > aminoacyl-tRNA synthetase activities > threonine-tRNA ligase
Identifier: 17.2.19
Parent bin: Protein biosynthesis > aminoacyl-tRNA synthetase activities
